peptidoglycan recycling II in Roseitalea porphyridii
Subsystem of Roseitalea-porphyridii (paromita98/RECONSTRUCTION-OF-GENOME-SCALE-METABOLIC-MODEL), a genome-scale metabolic model of Roseitalea porphyridii. It holds 14 reactions.

reaction | equation | compartment | EC | gene rule | PMID
rxn00016_c0: chitobiose N-acetylglucosaminohydrolase | H2O + Chitobiose -> 2 N-Acetyl-D-glucosamine | cytosol | 3.2.1.52, 3.2.1.29, 3.2.1.30 | - | -
rxn02495_c0: beta-D-Galactosyl-1,4-beta-D-glucosylceramide N-acetylhexosaminohydrolase | H2O + GA2 -> LacCer + N-Acetyl-D-chondrosamine | cytosol | 3.2.1.52, 3.2.1.29, 3.2.1.30 | - | -
rxn02875_c0: N-Acetylmuramoyl-Ala amidohydrolase | H2O + N-Acetylmuramoyl-Ala <-> L-Alanine + N-Acetyl-D-muramoate | cytosol | 3.5.1.28, 3.4.19.10 | - | -
rxn02922_c0: Trihexosylceramide N-acetylhexosaminohydrolase | H2O + Globoside -> N-Acetyl-D-chondrosamine + Trihexosylceramide | cytosol | 3.2.1.52, 3.2.1.29, 3.2.1.30 | - | -
rxn06737_c0: N-Acetyl-D-galactosaminyl-(N-acetylneuraminyl)-D-galactosyl-D- glucosylceramide N-acetylhexosaminohydrolase | H2O + GM2 -> N-Acetyl-D-chondrosamine + GM3 | cytosol | 3.2.1.52, 3.2.1.29, 3.2.1.30 | - | -
rxn08926_c0: murein L,D-carboxypeptidase (murein5px4p) (periplasm) | H2O + two disacharide linked murein units, pentapeptide crosslinked tetrapeptide (A2pm->D-ala) (middle of chain) <-> Ala-Ala + two disacharide linked murein units, tripeptide crosslinked tetrapeptide (A2pm->D-ala) (middle of chain) | cytosol | 3.4.17.13 | - | -
rxn08928_c0: murein L,D-carboxypeptidase (murein5p5p) (periplasm) | H2O + two linked disacharide pentapeptide murein units (uncrosslinked, middle of chain) <-> Ala-Ala + two linked disacharide pentapeptide and tripeptide murein units (uncrosslinked, middle of chain) | cytosol | 3.4.17.13 | - | -
rxn08927_c0: murein L,D-carboxypeptidase (murein4p4p) (periplasm) | H2O + two linked disacharide tetrapeptide murein units (uncrosslinked, middle of chain) <-> D-Alanine + two linked disacharide tetrapeptide and tripeptide murein units (uncrosslinked, middle of chain) | cytosol | 3.4.17.13 | - | -
rxn08929_c0: murein L,D-carboxypeptidase (murein4p3p) (periplasm) | H2O + two linked disacharide tetrapeptide and tripeptide murein units (uncrosslinked, middle of chain) <-> D-Alanine + two linked disacharide tripeptide murein units (uncrosslinked, middle of chain) | cytosol | 3.4.17.13 | - | -
rxn08930_c0: murein L,D-carboxypeptidase (murein5px3p) (periplasm) | H2O + two disacharide linked murein units, pentapeptide corsslinked tripeptide (A2pm->A2pm) (middle of chain) -> Ala-Ala + two disacharide linked murein units, tripeptide crosslinked tripeptide (A2pm->A2pm) (middle of chain) | cytosol | 3.4.17.13 | - | -
rxn15005_c0: chitobiose N-acetylglucosaminohydrolase | H2O + Chitobiose -> 2 N-Acetyl-beta-D-glucosamine | cytosol | 3.2.1.52, 3.2.1.29, 3.2.1.30 | - | -
rxn15406_c0: beta-D-Galactosyl-1,4-beta-D-glucosylceramide N-acetylhexosaminohydrolase | H2O + GA2 -> LacCer + N-Acetyl-beta-D-galactosamine | cytosol | 3.2.1.52, 3.2.1.29, 3.2.1.30 | - | -
rxn15451_c0: Trihexosylceramide N-acetylhexosaminohydrolase | H2O + Globoside -> Trihexosylceramide + N-Acetyl-beta-D-galactosamine | cytosol | 3.2.1.52, 3.2.1.29, 3.2.1.30 | - | -
rxn15478_c0: N-Acetyl-D-galactosaminyl-(N-acetylneuraminyl)-D-galactosyl-D- glucosylceramide N-acetylhexosaminohydrolase | H2O + GM2 -> GM3 + N-Acetyl-beta-D-galactosamine | cytosol | 3.2.1.52, 3.2.1.29, 3.2.1.30 | - | -